Lipoprotein biosynthesis (signal peptide cleavage) in Nocardioides turkmenicus

Class: Protein modification. Proteins placed by automatic annotation (unreviewed entries).

Other members. Genes: lspA (G5C66_01795, A0A6M1QVU1)
